Organism: Prunus persica. Proteins placed by automatic annotation (unreviewed entries).

Sub-pathway: putrescine from L-ornithine
Step 1 of 1: ornithine decarboxylase (EC 4.1.1.17). Genes: PRUPE_8G048200 (M5W6Y6), pPpODC (Q50LD1), PRUPE_8G044900 (A0A251MVI1)
  L-ornithine + H(+) = putrescine + CO2 [RHEA:22964]

Not placed at a step:
Other members. Genes: PRUPE_8G047700 (A0A251MT87)

Pathway: putrescine biosynthesis via L-ornithine pathway (amine and polyamine biosynthesis) in Prunus persica.
